A KEGG organism pathway
Organism: Bartonella apis (Prokaryotes > Bacteria > Alphaproteobacteria > Bartonella)
Genes are placed on KEGG's reference pathway by orthology. The organism may not use every step.

[Reaction sequence 1]
1. 5-Phospho-alpha-D-ribose 1-diphosphate + L-Glutamine => 5-Phosphoribosylamine. 5-Phosphoribosylamine + Diphosphate + L-Glutamate <=> L-Glutamine + 5-Phospho-alpha-D-ribose 1-diphosphate + H2O (R01072, EC 2.4.2.14). Catalysed by amidophosphoribosyltransferase: BBC0122_008580.
2. 5-Phosphoribosylamine => 5'-Phosphoribosylglycinamide. ATP + 5-Phosphoribosylamine + Glycine <=> ADP + Orthophosphate + 5'-Phosphoribosylglycinamide (R04144, EC 6.3.4.13). Catalysed by phosphoribosylamine---glycine ligase: BBC0122_006960.
3. 5'-Phosphoribosylglycinamide => 5'-Phosphoribosyl-N-formylglycinamide. 10-Formyltetrahydrofolate + 5'-Phosphoribosylglycinamide <=> Tetrahydrofolate + 5'-Phosphoribosyl-N-formylglycinamide (R04325, EC 2.1.2.2). Catalysed by phosphoribosylglycinamide formyltransferase 1: BBC0122_012440.
4. 5'-Phosphoribosyl-N-formylglycinamide => 2-(Formamido)-N1-(5'-phosphoribosyl)acetamidine. ATP + 5'-Phosphoribosyl-N-formylglycinamide + L-Glutamine + H2O <=> ADP + Orthophosphate + 2-(Formamido)-N1-(5'-phosphoribosyl)acetamidine + L-Glutamate (R04463, EC 6.3.5.3). Catalysed by phosphoribosylformylglycinamidine synthase subunit PurS: BBC0122_012600; phosphoribosylformylglycinamidine synthase subunit PurQ / glutaminase: BBC0122_012610; phosphoribosylformylglycinamidine synthase subunit PurL: BBC0122_012630.
5. 2-(Formamido)-N1-(5'-phosphoribosyl)acetamidine => Aminoimidazole ribotide. ATP + 2-(Formamido)-N1-(5'-phosphoribosyl)acetamidine <=> ADP + Orthophosphate + Aminoimidazole ribotide (R04208, EC 6.3.3.1). Catalysed by phosphoribosylformylglycinamidine cyclo-ligase: BBC0122_012430.
6. Aminoimidazole ribotide => 5-Carboxyamino-1-(5-phospho-D-ribosyl)imidazole. ATP + Aminoimidazole ribotide + HCO3- <=> ADP + Orthophosphate + 5-Carboxyamino-1-(5-phospho-D-ribosyl)imidazole (R07404, EC 6.3.4.18). Catalysed by 5-(carboxyamino)imidazole ribonucleotide synthase: BBC0122_022560.
7. 5-Carboxyamino-1-(5-phospho-D-ribosyl)imidazole <=> 1-(5-Phospho-D-ribosyl)-5-amino-4-imidazolecarboxylate (R07405, EC 5.4.99.18). Catalysed by 5-(carboxyamino)imidazole ribonucleotide mutase: BBC0122_022550.
8. 1-(5-Phospho-D-ribosyl)-5-amino-4-imidazolecarboxylate <=> 1-(5'-Phosphoribosyl)-5-amino-4-(N-succinocarboxamide)-imidazole. ATP + 1-(5-Phospho-D-ribosyl)-5-amino-4-imidazolecarboxylate + L-Aspartate <=> ADP + Orthophosphate + 1-(5'-Phosphoribosyl)-5-amino-4-(N-succinocarboxamide)-imidazole (R04591, EC 6.3.2.6). Catalysed by phosphoribosylaminoimidazole-succinocarboxamide synthase: BBC0122_012590.
9. 1-(5'-Phosphoribosyl)-5-amino-4-(N-succinocarboxamide)-imidazole <=> 1-(5'-Phosphoribosyl)-5-amino-4-imidazolecarboxamide. 1-(5'-Phosphoribosyl)-5-amino-4-(N-succinocarboxamide)-imidazole <=> Fumarate + 1-(5'-Phosphoribosyl)-5-amino-4-imidazolecarboxamide (R04559, EC 4.3.2.2). Catalysed by adenylosuccinate lyase: BBC0122_012560.
10. 1-(5'-Phosphoribosyl)-5-amino-4-imidazolecarboxamide => 1-(5'-Phosphoribosyl)-5-formamido-4-imidazolecarboxamide. 10-Formyltetrahydrofolate + 1-(5'-Phosphoribosyl)-5-amino-4-imidazolecarboxamide <=> Tetrahydrofolate + 1-(5'-Phosphoribosyl)-5-formamido-4-imidazolecarboxamide (R04560, EC 2.1.2.3). Catalysed by phosphoribosylaminoimidazolecarboxamide formyltransferase / IMP cyclohydrolase: BBC0122_023720.
11. 1-(5'-Phosphoribosyl)-5-formamido-4-imidazolecarboxamide <=> IMP. IMP + H2O <=> 1-(5'-Phosphoribosyl)-5-formamido-4-imidazolecarboxamide (R01127, EC 3.5.4.10). Catalysed by phosphoribosylaminoimidazolecarboxamide formyltransferase / IMP cyclohydrolase: BBC0122_023720.

[Reaction sequence 2]
1. IMP => Xanthosine 5'-phosphate. IMP + NAD+ + H2O <=> Xanthosine 5'-phosphate + NADH + H+ (R01130, EC 1.1.1.205). Catalysed by IMP dehydrogenase: BBC0122_005980.
2. Xanthosine 5'-phosphate => GMP. ATP + Xanthosine 5'-phosphate + Ammonia <=> AMP + Diphosphate + GMP (R01230, EC 6.3.5.2). Catalysed by GMP synthase (glutamine-hydrolysing): BBC0122_004500, BBC0122_006160, BBC0122_023860. Alternatively: ATP + Xanthosine 5'-phosphate + L-Glutamine + H2O <=> AMP + Diphosphate + GMP + L-Glutamate (R01231, EC 6.3.5.2). Catalysed by GMP synthase (glutamine-hydrolysing): BBC0122_004500, BBC0122_006160, BBC0122_023860.
3. GMP <=> GDP. ATP + GMP <=> ADP + GDP (R00332, EC 2.7.4.8). Catalysed by guanylate kinase: BBC0122_008750.
4. GDP <=> GTP. ATP + GDP <=> ADP + GTP (R00330, EC 2.7.4.6). Catalysed by nucleoside-diphosphate kinase: BBC0122_008880.

[Reaction sequence 3]
1. IMP => N6-(1,2-Dicarboxyethyl)-AMP. GTP + IMP + L-Aspartate <=> GDP + Orthophosphate + N6-(1,2-Dicarboxyethyl)-AMP (R01135, EC 6.3.4.4). Catalysed by adenylosuccinate synthase: BBC0122_021610.
2. N6-(1,2-Dicarboxyethyl)-AMP => AMP. N6-(1,2-Dicarboxyethyl)-AMP <=> Fumarate + AMP (R01083, EC 4.3.2.2). Catalysed by adenylosuccinate lyase: BBC0122_012560.
3. AMP <=> ADP. ATP + AMP <=> 2 ADP (R00127, EC 2.7.4.3). Catalysed by adenylate kinase: BBC0122_013900.
4. ADP <=> ATP. ATP + NDP <=> ADP + Nucleoside triphosphate (R00331, EC 2.7.4.6). Catalysed by nucleoside-diphosphate kinase: BBC0122_008880.

[Reaction sequence 4]
1. ADP => dADP. dADP + Thioredoxin disulfide + H2O <=> Thioredoxin + ADP (R02017, EC 1.17.4.1). Catalysed by ribonucleoside-diphosphate reductase alpha chain: BBC0122_006460, BBC0122_010190; ribonucleoside-diphosphate reductase beta chain: BBC0122_006470.
2. dADP <=> dATP. ATP + dADP <=> ADP + dATP (R01137, EC 2.7.4.6). Catalysed by nucleoside-diphosphate kinase: BBC0122_008880.
3. New starting compound: GDP => dGDP. dGDP + Thioredoxin disulfide + H2O <=> GDP + Thioredoxin (R02019, EC 1.17.4.1). Catalysed by ribonucleoside-diphosphate reductase alpha chain: BBC0122_006460, BBC0122_010190; ribonucleoside-diphosphate reductase beta chain: BBC0122_006470.
4. dGDP <=> dGTP. ATP + dGDP <=> ADP + dGTP (R01857, EC 2.7.4.6). Catalysed by nucleoside-diphosphate kinase: BBC0122_008880.
5. New starting compound: CDP => dCDP. dCDP + Thioredoxin disulfide + H2O <=> Thioredoxin + CDP (R02024, EC 1.17.4.1). Catalysed by ribonucleoside-diphosphate reductase alpha chain: BBC0122_006460, BBC0122_010190; ribonucleoside-diphosphate reductase beta chain: BBC0122_006470.
6. dCDP => dCTP. ATP + dCDP <=> ADP + dCTP (R02326, EC 2.7.4.6). Catalysed by nucleoside-diphosphate kinase: BBC0122_008880.
7. New starting compound: UDP => dUDP. dUDP + Thioredoxin disulfide + H2O <=> Thioredoxin + UDP (R02018, EC 1.17.4.1). Catalysed by ribonucleoside-diphosphate reductase alpha chain: BBC0122_006460, BBC0122_010190; ribonucleoside-diphosphate reductase beta chain: BBC0122_006470.
8. dUDP => dUTP. ATP + dUDP <=> ADP + dUTP (R02331, EC 2.7.4.6). Catalysed by nucleoside-diphosphate kinase: BBC0122_008880.

[Reaction sequence 5 (genes listed for only part of it)]
1. Xanthine => Urate. Reaction R02103 or R02107. No gene is listed for this step.
2. Urate => 5-Hydroxyisourate. Urate + NADH + H+ + Oxygen <=> 5-Hydroxyisourate + NAD+ + H2O (R09514, EC 1.14.13.113). Catalysed by FAD-dependent urate hydroxylase: BBC0122_017130.
3. 5-Hydroxyisourate => 5-Hydroxy-2-oxo-4-ureido-2,5-dihydro-1H-imidazole-5-carboxylate. 5-Hydroxyisourate + H2O <=> 5-Hydroxy-2-oxo-4-ureido-2,5-dihydro-1H-imidazole-5-carboxylate (R06601, EC 3.5.2.17). Catalysed by 5-hydroxyisourate hydrolase: BBC0122_017080.
4. 5-Hydroxy-2-oxo-4-ureido-2,5-dihydro-1H-imidazole-5-carboxylate => (S)-Allantoin. 5-Hydroxy-2-oxo-4-ureido-2,5-dihydro-1H-imidazole-5-carboxylate <=> (S)-Allantoin + CO2 (R06604, EC 4.1.1.97). Catalysed by 2-oxo-4-hydroxy-4-carboxy-5-ureidoimidazoline decarboxylase: BBC0122_017090.
5. (S)-Allantoin <=> Allantoate. (S)-Allantoin + H2O <=> Allantoate (R02425, EC 3.5.2.5). Catalysed by allantoinase: BBC0122_017110.
6. Allantoate <=> Urea. Reaction R02422. No gene is listed for this step.

[Reaction sequence 6 (genes listed for only part of it)]
1. AMP => IMP. Reaction R00181. No gene is listed for this step.
2. IMP => Inosine. IMP + H2O <=> Inosine + Orthophosphate (R01126, EC 3.1.3.5). Catalysed by 5'/3'-nucleotidase: BBC0122_009070.
3. From the substrate of step 1: AMP => Adenosine. AMP + H2O <=> Adenosine + Orthophosphate (R00183, EC 3.1.3.5). Catalysed by 5'/3'-nucleotidase: BBC0122_009070.
4. Adenosine => Inosine. Adenosine + H2O <=> Inosine + Ammonia (R01560, EC 3.5.4.4). Catalysed by purine-nucleoside/S-methyl-5'-thioadenosine phosphorylase / adenosine deaminase: BBC0122_016430.
5. Inosine <=> Hypoxanthine. Inosine + Orthophosphate <=> Hypoxanthine + alpha-D-Ribose 1-phosphate (R01863, EC 2.4.2.1). Catalysed by purine-nucleoside/S-methyl-5'-thioadenosine phosphorylase / adenosine deaminase: BBC0122_016430.
6. Hypoxanthine => Xanthine. Reaction R01768 or R01769. No gene is listed for this step.
7. Xanthine => Urate. Reaction R02103 or R02107. No gene is listed for this step.

[Reaction sequence 7 (genes listed for only part of it)]
1. GMP => Guanosine. GMP + H2O <=> Guanosine + Orthophosphate (R01227, EC 3.1.3.5). Catalysed by 5'/3'-nucleotidase: BBC0122_009070.
2. Guanosine <=> Guanine. Guanosine + Orthophosphate <=> Guanine + alpha-D-Ribose 1-phosphate (R02147, EC 2.4.2.1). Catalysed by purine-nucleoside/S-methyl-5'-thioadenosine phosphorylase / adenosine deaminase: BBC0122_016430.
3. Guanine => Xanthine. Reaction R01676. No gene is listed for this step.
4. Xanthine => Urate. Reaction R02103 or R02107. No gene is listed for this step.

[Further reactions]
- D-Ribose 5-phosphate => 5-Phospho-alpha-D-ribose 1-diphosphate. ATP + D-Ribose 5-phosphate <=> AMP + 5-Phospho-alpha-D-ribose 1-diphosphate (R01049, EC 2.7.6.1). Catalysed by ribose-phosphate pyrophosphokinase: BBC0122_016440.
- 1-(5'-Phosphoribosyl)-5-amino-4-imidazolecarboxamide <=> 5-Amino-4-imidazolecarboxyamide. 1-(5'-Phosphoribosyl)-5-amino-4-imidazolecarboxamide + Diphosphate <=> 5-Amino-4-imidazolecarboxyamide + 5-Phospho-alpha-D-ribose 1-diphosphate (R04378, EC 2.4.2.7). Catalysed by adenine phosphoribosyltransferase: BBC0122_016520.
- Hypoxanthine => IMP. IMP + Diphosphate <=> Hypoxanthine + 5-Phospho-alpha-D-ribose 1-diphosphate (R01132, EC 2.4.2.8). Catalysed by hypoxanthine phosphoribosyltransferase: BBC0122_023300.
- dAMP <=> dADP. ATP + dAMP <=> ADP + dADP (R01547, EC 2.7.4.3). Catalysed by adenylate kinase: BBC0122_013900.
- dAMP <=> Deoxyadenosine. dAMP + H2O <=> Deoxyadenosine + Orthophosphate (R02088, EC 3.1.3.5, 3.1.3.89). Catalysed by 5'/3'-nucleotidase: BBC0122_009070; 5'-nucleotidase: BBC0122_008410.
- AMP <=> Adenine. AMP + Diphosphate <=> Adenine + 5-Phospho-alpha-D-ribose 1-diphosphate (R00190, EC 2.4.2.7). Catalysed by adenine phosphoribosyltransferase: BBC0122_016520.
- Adenosine <=> Adenine. Adenosine + Orthophosphate <=> Adenine + alpha-D-Ribose 1-phosphate (R01561, EC 2.4.2.1). Catalysed by purine-nucleoside/S-methyl-5'-thioadenosine phosphorylase / adenosine deaminase: BBC0122_016430.
- Xanthine => Xanthosine 5'-phosphate. Xanthosine 5'-phosphate + Diphosphate <=> Xanthine + 5-Phospho-alpha-D-ribose 1-diphosphate (R02142, EC 2.4.2.22, 2.4.2.8). Catalysed by hypoxanthine phosphoribosyltransferase: BBC0122_023300; xanthine phosphoribosyltransferase: BBC0122_011640.
- Xanthosine 5'-phosphate => Xanthosine. Xanthosine 5'-phosphate + H2O <=> Xanthosine + Orthophosphate (R02719, EC 3.1.3.5). Catalysed by 5'/3'-nucleotidase: BBC0122_009070.
- (S)-Ureidoglycine => (S)-Ureidoglycolate. (S)-Ureidoglycine + H2O <=> (S)-Ureidoglycolate + Ammonia (R05554, EC 3.5.3.26). Catalysed by (S)-ureidoglycine aminohydrolase: BBC0122_017180.
- (S)-Ureidoglycolate <=> Urea + Glyoxylate. (S)-Ureidoglycolate <=> Glyoxylate + Urea (R00776, EC 4.3.2.3). Catalysed by ureidoglycolate lyase: BBC0122_017100.
- Urea => HCO3- + Ammonia. Urea + 2 H2O <=> HCO3- + 2 Ammonia (R13420, EC 3.5.1.5). Catalysed by urease subunit alpha: BBC0122_021730; urease subunit beta: BBC0122_021720; urease subunit gamma: BBC0122_021700.
- ATP => AMP. ATP + H2O <=> AMP + Diphosphate (R00087, EC 3.6.1.9). Catalysed by nucleoside triphosphate diphosphatase: BBC0122_010530.
- Guanine => GMP. GMP + Diphosphate <=> Guanine + 5-Phospho-alpha-D-ribose 1-diphosphate (R01229, EC 2.4.2.22, 2.4.2.8). Catalysed by hypoxanthine phosphoribosyltransferase: BBC0122_023300; xanthine phosphoribosyltransferase: BBC0122_011640.
- dGTP => dGMP. dGTP + H2O <=> dGMP + Diphosphate (R01855, EC 3.6.1.-). Catalysed by XTP/dITP diphosphohydrolase: BBC0122_000530.
- dGMP <=> Deoxyguanosine. dGMP + H2O <=> Deoxyguanosine + Orthophosphate (R01968, EC 3.1.3.5, 3.1.3.89). Catalysed by 5'/3'-nucleotidase: BBC0122_009070; 5'-nucleotidase: BBC0122_008410.
- dGMP <=> dGDP. ATP + dGMP <=> ADP + dGDP (R02090, EC 2.7.4.8). Catalysed by guanylate kinase: BBC0122_008750.
- N6-Succino-2-amino-2'-deoxyadenylate => dZMP. N6-Succino-2-amino-2'-deoxyadenylate <=> dZMP + Fumarate (R12851, EC 4.3.2.2). Catalysed by adenylosuccinate lyase: BBC0122_012560.
- dZMP => dZDP. dZMP + ATP <=> dZDP + ADP (R12852, EC 2.7.4.8). Catalysed by guanylate kinase: BBC0122_008750.
- dZDP => dZTP. dZDP + ATP <=> dZTP + ADP (R12853, EC 2.7.4.6). Catalysed by nucleoside-diphosphate kinase: BBC0122_008880.
- dGTP => Deoxyguanosine. dGTP + H2O <=> Deoxyguanosine + Triphosphate (R01856, EC 3.1.5.1). Catalysed by dGTPase: BBC0122_012270.
- GTP => GMP. GTP + H2O <=> GMP + Diphosphate (R00426, EC 3.6.1.9). Catalysed by nucleoside triphosphate diphosphatase: BBC0122_010530.
- GTP => Guanosine 3'-diphosphate 5'-triphosphate. ATP + GTP <=> AMP + Guanosine 3'-diphosphate 5'-triphosphate (R00429, EC 2.7.6.5). Catalysed by GTP diphosphokinase / guanosine-3',5'-bis(diphosphate) 3'-diphosphatase: BBC0122_008260.
- Guanosine 3'-diphosphate 5'-triphosphate <=> Guanosine 3',5'-bis(diphosphate). Guanosine 3'-diphosphate 5'-triphosphate + H2O <=> Guanosine 3',5'-bis(diphosphate) + Orthophosphate (R03409, EC 3.6.1.11, 3.6.1.40). Catalysed by exopolyphosphatase / guanosine-5'-triphosphate,3'-diphosphate pyrophosphatase: BBC0122_005620, BBC0122_011900.
- Guanosine 3',5'-bis(diphosphate) <=> GDP. Guanosine 3',5'-bis(diphosphate) + H2O <=> GDP + Diphosphate (R00336, EC 3.1.7.2). Catalysed by GTP diphosphokinase / guanosine-3',5'-bis(diphosphate) 3'-diphosphatase: BBC0122_008260.
- IDP <=> ITP. ATP + IDP <=> ADP + ITP (R00722, EC 2.7.4.6). Catalysed by nucleoside-diphosphate kinase: BBC0122_008880.
- ITP => IMP. ITP + H2O <=> IMP + Diphosphate (R00720, EC 3.6.1.66). Catalysed by XTP/dITP diphosphohydrolase: BBC0122_000530; nucleoside triphosphate diphosphatase: BBC0122_010530.
- alpha-D-Ribose 1-phosphate <=> D-Ribose 5-phosphate (R01057, EC 5.4.2.2). Catalysed by phosphoglucomutase: BBC0122_004870.
- XTP => Xanthosine 5'-phosphate. XTP + H2O <=> Xanthosine 5'-phosphate + Diphosphate (R02720, EC 3.6.1.66). Catalysed by XTP/dITP diphosphohydrolase: BBC0122_000530.
- dIDP <=> dITP. ATP + dIDP <=> ADP + dITP (R03530, EC 2.7.4.6). Catalysed by nucleoside-diphosphate kinase: BBC0122_008880.
- dITP => 2'-Deoxyinosine 5'-phosphate. dITP + H2O <=> 2'-Deoxyinosine 5'-phosphate + Diphosphate (R03531, EC 3.6.1.66). Catalysed by XTP/dITP diphosphohydrolase: BBC0122_000530.
- 2',3'-Cyclic AMP => 3'-AMP. 2',3'-Cyclic AMP + H2O <=> 3'-AMP (R03537, EC 3.1.4.16). Catalysed by 2',3'-cyclic-nucleotide 2'-phosphodiesterase: BBC0122_022600.
- 3'-AMP => Adenosine. 3'-AMP + H2O <=> Adenosine + Orthophosphate (R01562, EC 3.1.3.6). Catalysed by 5'/3'-nucleotidase: BBC0122_009070.
- 2',3'-Cyclic GMP => Guanosine 3'-phosphate. 2',3'-Cyclic GMP + H2O <=> Guanosine 3'-phosphate (R05135, EC 3.1.4.16). Catalysed by 2',3'-cyclic-nucleotide 2'-phosphodiesterase: BBC0122_022600.
- Guanosine 3'-phosphate => Guanosine. Guanosine 3'-phosphate + H2O <=> Guanosine + Orthophosphate (R02148, EC 3.1.3.6). Catalysed by 5'/3'-nucleotidase: BBC0122_009070.

This pathway is Purine metabolism - Bartonella apis.
KEGG pathway bapi00230
Class: Metabolism > Nucleotide metabolism

[Modules complete in this genome]
- De novo purine biosynthesis, PRPP + glutamine => IMP (M00048)
- Adenine ribonucleotide biosynthesis, IMP => ADP,ATP (M00049)
- Guanine ribonucleotide biosynthesis, IMP => GDP,GTP (M00050)
- Deoxyribonucleotide biosynthesis, ADP/GDP/CDP/UDP => dATP/dGTP/dCTP/dUTP (M00053)
- PRPP biosynthesis, ribose-5P => PRPP (M00005)
